Glycine biosynthesis in Bacteroides muris (ex Afrizal et al. 2022)

Class: Amino-acid biosynthesis. Proteins placed by automatic annotation (unreviewed entries).

Sub-pathway: glycine from L-serine
Step 1 of 1: glycine hydroxymethyltransferase (EC 2.1.2.1). Genes: glyA (E5355_08295, A0A4S2AYQ4)
  (6R)-5,10-methylene-5,6,7,8-tetrahydrofolate + glycine + H2O = (6S)-5,6,7,8-tetrahydrofolate + L-serine [RHEA:15481]
